Organism: Chenopodium quinoa
Source: MapMan bin assignment (MapMan store resource 546)

Genes assigned to this bin (1):
- aur62029231-ra

MapMan bin: Protein modification > phosphorylation > TKL protein kinase superfamily > RLCK-VIII receptor-like protein kinase families > receptor-like protein kinase (RLCK-VIII-sis)
Identifier: 18.4.1.38.2
Parent bin: Protein modification > phosphorylation > TKL protein kinase superfamily > RLCK-VIII receptor-like protein kinase families
